Inositol phosphate metabolism - Streptomyces inhibens
KEGG pathway sine00562
Organism: Streptomyces inhibens (Prokaryotes > Bacteria > Actinomycetota > Streptomyces)
Derived from the reference map by orthology, which does not show that the pathway is active here.
Class: Metabolism > Carbohydrate metabolism

Reactions:
  1D-myo-Inositol 3-phosphate => myo-Inositol. 1D-myo-Inositol 3-phosphate + H2O <=> myo-Inositol + Orthophosphate (R01187, EC 3.1.3.25). Catalysed by myo-inositol-1(or 4)-monophosphatase: KI385_32975.
  1-Phosphatidyl-D-myo-inositol => Inositol 1-phosphate. 1-Phosphatidyl-D-myo-inositol + H2O <=> Inositol 1-phosphate + 1,2-Diacyl-sn-glycerol (R03332, EC 3.1.4.3, 4.6.1.13). Catalysed by phospholipase C: KI385_21110, KI385_31260, KI385_34750; 1-phosphatidylinositol phosphodiesterase: KI385_37405.
  Inositol 1-phosphate => myo-Inositol. Inositol 1-phosphate + H2O <=> myo-Inositol + Orthophosphate (R01185, EC 3.1.3.25). Catalysed by myo-inositol-1(or 4)-monophosphatase: KI385_32975.
  myo-Inositol <=> 2,4,6/3,5-Pentahydroxycyclohexanone. myo-Inositol + NAD+ <=> 2,4,6/3,5-Pentahydroxycyclohexanone + NADH + H+ (R01183, EC 1.1.1.18). Catalysed by myo-inositol 2-dehydrogenase / D-chiro-inositol 1-dehydrogenase: KI385_16980, KI385_17015.
  2,4,6/3,5-Pentahydroxycyclohexanone <=> 3D-3,5/4-Trihydroxycyclohexane-1,2-dione. 2,4,6/3,5-Pentahydroxycyclohexanone <=> 3D-3,5/4-Trihydroxycyclohexane-1,2-dione + H2O (R02782, EC 4.2.1.44). Catalysed by inosose dehydratase: KI385_16975.
  3D-3,5/4-Trihydroxycyclohexane-1,2-dione => 5-Deoxy-D-glucuronate. 3D-3,5/4-Trihydroxycyclohexane-1,2-dione + H2O <=> 5-Deoxy-D-glucuronate (R08603, EC 3.7.1.22). Catalysed by 3D-(3,5/4)-trihydroxycyclohexane-1,2-dione acylhydrolase (decyclizing): iolD (KI385_16955).
  5-Deoxy-D-glucuronate <=> 2-Deoxy-5-keto-D-gluconic acid (R08503, EC 5.3.1.30). Catalysed by 5-deoxy-glucuronate isomerase: iolB (KI385_16960).
  2-Deoxy-5-keto-D-gluconic acid => 2-Deoxy-5-keto-D-gluconic acid 6-phosphate. 2-Deoxy-5-keto-D-gluconic acid + ATP <=> 2-Deoxy-5-keto-D-gluconic acid 6-phosphate + ADP (R05661, EC 2.7.1.92). Catalysed by 5-dehydro-2-deoxygluconokinase: iolC (KI385_16970).
  3-Oxopropanoate => Acetyl-CoA. 3-Oxopropanoate + CoA + NAD+ <=> Acetyl-CoA + CO2 + NADH + H+ (R00705, EC 1.2.1.18, 1.2.1.27). Catalysed by malonate-semialdehyde dehydrogenase (acetylating) / methylmalonate-semialdehyde dehydrogenase: KI385_16950.
  3-Oxopropanoate => Acetyl-CoA. 3-Oxopropanoate + CoA + NADP+ <=> Acetyl-CoA + CO2 + NADPH + H+ (R00706, EC 1.2.1.18). Catalysed by malonate-semialdehyde dehydrogenase (acetylating) / methylmalonate-semialdehyde dehydrogenase: KI385_16950.
  Glycerone phosphate => D-Glyceraldehyde 3-phosphate. D-Glyceraldehyde 3-phosphate <=> Glycerone phosphate (R01015, EC 5.3.1.1). Catalysed by triosephosphate isomerase (TIM): tpiA (KI385_12225).
  1D-myo-Inositol 3-phosphate => 1-Phosphatidyl-1D-myo-inositol 3-phosphate. 1D-myo-Inositol 3-phosphate + CDP-diacylglycerol <=> 1-Phosphatidyl-1D-myo-inositol 3-phosphate + CMP (R13328, EC 2.7.8.-). Catalysed by phosphatidylinositol phosphate synthase: KI385_09695.
  myo-Inositol 4-phosphate => myo-Inositol. myo-Inositol 4-phosphate + H2O <=> myo-Inositol + Orthophosphate (R01186, EC 3.1.3.25). Catalysed by myo-inositol-1(or 4)-monophosphatase: KI385_32975.
  D-Glucose 6-phosphate <=> 1D-myo-Inositol 3-phosphate (R07324, EC 5.5.1.4). Catalysed by myo-inositol-1-phosphate synthase: KI385_23335.
  1D-chiro-Inositol <=> 1-Keto-D-chiro-inositol. 1D-chiro-Inositol + NAD+ <=> 1-Keto-D-chiro-inositol + NADH + H+ (R09951, EC 1.1.1.369). Catalysed by myo-inositol 2-dehydrogenase / D-chiro-inositol 1-dehydrogenase: KI385_16980, KI385_17015.

Other genes on the map:
  KI385_03845: alkaline phosphatase family protein [K21302; EC 3.1.3.64]
  KI385_39685: alkaline phosphatase family protein [K21302; EC 3.1.3.64]
